Clusters of the STRING functional association network
Organism: Nocardia seriolae

Mixed, incl. Nucleotide excision repair, and Exonuclease: topA, radA, uvrD, xseA, xseB, sbcD, APA95917.1, ddx6, APA96247.1, APA96248.1, APA96256.1, recQ, APA96615.1, dinB, dpo1, uvrB, uvrA, uvrC, APA99119.1, APA99679.1, recX, recA, APB00880.1, dinG
Mixed, incl. Replisome, and 5-3 exonuclease: topA, sbcD, APA95917.1, ddx6, APA96256.1, recQ, dinB, dpo1, APA99119.1, recA, APB00880.1, dinG
Mixed, incl. 3-5 exonuclease, and DNA damage sensor activity: topA, sbcD, APA95917.1, APA96256.1, dpo1, recA
Excinuclease ABC activity, and DNA catabolic process: xseA, xseB, uvrB, uvrA, uvrC, APA99679.1
Homologous recombination, and Primosome complex: holB, ssb, dnaB, APA94584.1, dnaA, dnaN, recF, gyrB, gyrA, APA94719.1, dnaX, recR, APA96670.1, recO, dnaG, dnaQ, APA97367.1, dnaE, priA, APB00210.1, holA
Homologous recombination, and DNA negative supercoiling activity: holB, dnaA, dnaN, recF, gyrB, gyrA, APA94719.1, dnaX, recR, recO, dnaQ, APA97367.1, dnaE, holA
DNA polymerase complex, and Helix-hairpin-helix motif: holB, dnaN, dnaX, dnaE, holA
DNA negative supercoiling activity, and Regulation of DNA metabolic process: dnaA, recF, gyrB, gyrA, APA94719.1
Primosome complex: dnaB, APA94584.1, APA96670.1, dnaG, priA
Holliday junction helicase complex, and Endodeoxyribonuclease activity: APA97960.1, APA97962.1, ruvC, ruvA, ruvB
UmuC domain, and LexA-like: dinB-2, lexA-3, APB01426.1, APB01438.1, APB01439.1
Base excision repair, and DNA ligase (ATP) activity: lig1, xthA, nth, APA94975.1, mutY, mutM, APA96102.1, ligA, ligD, APA97751.1, ku, APA98864.1, APA98865.1, APA99510.1, mutM-2, ung, ligA-2, APB00955.1, APB01333.1, APB01334.1, xth, APB01768.1
Base excision repair: xthA, nth, APA94975.1, mutY, mutM, APA96102.1, mutM-2, ung, APB00955.1, APB01333.1, APB01334.1, xth
AP endonuclease 1, and Helix-hairpin-helix motif: xthA, nth, mutY, ung, xth
MutM-like, N-terminal: mutM, mutM-2, APB00955.1, APB01333.1, APB01334.1
Non-homologous end-joining, and DNA ligase, ATP-dependent, conserved site: ligD, ku, APA98864.1, APA98865.1, APA99510.1, APB01768.1
Exodeoxyribonuclease V activity, and Endonuclease activity: APA99238.1, recD, recB, recC, APA99242.1
Mixed, incl. DHHA1 domain, and RNA 5-end processing: APA98114.1, APA98116.1, APA98117.1, aarS, ruvX, mltG
Mixed, incl. Chromosome segregation, and AAA domain: APA94705.1, APA94706.1, gidB, APA95614.1, APA95615.1, APA96667.1, APA97989.1, der, cmk, rluB, APA99700.1, APA99701.1, APA99702.1, APA99703.1, APA99704.1, APA99705.1, xerD, APA99711.1, pyrG, APA99713.1, APA99714.1, APA99718.1, ppnK, tlyA, APA99721.1, APA99724.1, hrpA, smc
Mixed, incl. Chromosome segregation, and RNA-binding S4 domain: der, cmk, rluB, APA99700.1, APA99701.1, APA99702.1, APA99703.1, APA99704.1, APA99705.1, xerD, APA99711.1, pyrG, APA99713.1, APA99714.1, APA99718.1, ppnK, tlyA, APA99721.1, APA99724.1, hrpA, smc
Mostly uncharacterized, incl. Pore complex, and DNA integration: xerD, APA99711.1, pyrG, APA99713.1, APA99714.1, APA99718.1, ppnK, tlyA, APA99721.1, APA99724.1, hrpA
Mixed, incl. HAD-hyrolase-like, and RecF/RecN/SMC, N-terminal: APA99718.1, ppnK, tlyA, APA99721.1, APA99724.1, hrpA
Mixed, incl. Pore complex, and DNA integration: xerD, APA99711.1, pyrG, APA99713.1, APA99714.1
Mixed, incl. Chromosome segregation, and Cytidylate kinase: der, cmk, rluB, APA99700.1, APA99701.1, APA99702.1, APA99703.1, smc
Fatty acid beta-oxidation using acyl-CoA dehydrogenase, and Fatty acid synthase: APA95129.1, APA95130.1, APA95131.1, APA96595.1, APA96596.1
Cell pole, and AAA domain: APA94705.1, APA94706.1, gidB, APA96667.1, APA97989.1
Oxidoreductase activity, acting on a sulfur group of donors, and Reactive oxygen species metabolic process: trxB-2, trxA, sod2, msrA, katE, APA95322.1, APA95323.1, trxA-2, APA97984.1, APA98811.1, katG, msrA-2, msrB, APA99871.1, APB00033.1, APB00034.1, APB00035.1, APB00036.1, ahpD, APB00038.1, phzF
Mixed, incl. Reactive oxygen species metabolic process, and Oxidoreductase activity, acting on a sulfur group of donors, disulfide as acceptor: trxB-2, trxA, sod2, msrA, katE, APA95322.1, APA95323.1, trxA-2, APA97984.1, APA98811.1, katG, msrA-2, msrB, APA99871.1
Reactive oxygen species metabolic process, and Thioredoxin: trxB-2, trxA, sod2, katE, trxA-2, APA97984.1, APA98811.1, katG
Mixed, incl. HNH endonuclease, and Phenazine biosynthesis PhzF protein: APB00035.1, APB00036.1, ahpD, APB00038.1, phzF
Mixed, incl. Protein initiator methionine removal, and Luciferase-like domain: APB00396.1, APB00398.1, map-2, APB00400.1, APB00401.1
Mixed, incl. CNNM, transmembrane domain, and Ribosome biogenesis: APA96928.1, hemN, APA96930.1, APA96931.1, hrcA, rsmE, APA96936.1, ybeY, APA96938.1, APA96939.1, era, APA99298.1, APA99299.1, APA99300.1, APA99301.1, APA99302.1, APA99807.1, APA99808.1, APA99809.1
Mixed, incl. CNNM, transmembrane domain, and Ribosome biogenesis: APA96936.1, ybeY, APA96938.1, APA96939.1, era, APA99298.1, APA99299.1, APA99300.1, APA99301.1, APA99302.1, APA99807.1, APA99808.1, APA99809.1
Mixed, incl. PhoH-like protein, and Cytidine deamination: APA96936.1, ybeY, APA96938.1, APA96939.1, era
Mixed, incl. CNNM, transmembrane domain: APA99298.1, APA99299.1, APA99300.1, APA99301.1, APA99302.1
Mixed, incl. Coproporphyrinogen oxidase activity, and PUA-like superfamily: hemN, APA96930.1, APA96931.1, hrcA, rsmE
Amino-acid biosynthesis, and Arginine catabolic process: argE, APA94463.1, lysC, asd, APA95070.1, arcA, dapD, dapE, hisN, hisD, hisC-2, hisB, hisH, hisA, hisF, hisI, argC, argJ, argB-2, argD, argF, argR, hisG, hisE, argH, argG, dapF, nanA, dapB-2, serA, lysA-2, thrB, thrC, APB01236.1, lysA-3, dapA, APB01484.1, serC, dapC-3
Histidine biosynthetic process, and Arginine biosynthesis: argE, APA94463.1, APA95070.1, arcA, hisN, hisD, hisC-2, hisB, hisH, hisA, hisF, hisI, argC, argJ, argB-2, argD, argF, argR, hisG, hisE, argH, argG, serA, serC
Histidine biosynthetic process: APA95070.1, hisN, hisD, hisC-2, hisB, hisH, hisA, hisF, hisI, hisG, hisE
Histidine biosynthesis: hisB, hisH, hisA, hisF, hisI
